EMBL GEMs Acidithrix ferrooxidans Py F3: Reactions with no subsystem
Organism: Acidithrix ferrooxidans Py F3
20 reactions and 9 genes.

- Acetaldehyde + H+ + Nicotinamide adenine dinucleotide phosphate - reduced → Ethanol + Nicotinamide adenine dinucleotide phosphate in the cytosol. Alcohol dehydrogenase (ethanol, NADP) (EC 1.1.1.71), encoded by WP_052605822.1.
- Arsenate + Reduced thioredoxin → Arsenite + H2O + Oxidized thioredoxin in the cytosol. Arsenate reductase (thioredoxin) (EC 1.20.4.4), no gene assigned.
- L-Homocysteine + L-Serine → H2O + L Cystathionine in the cytosol. Cystathionine b synthase, no gene assigned.
- H2O + L Cystathionine → 2-Oxobutanoate + L-Cysteine + Ammonium in the cytosol. Cystathionine g lyase, encoded by WP_052606416.1.
- 2 Reduced glutathione + S-Sulfo-L-cysteine ⇌ L-Cysteine + Oxidized glutathione + H+ + Sulfite in the cytosol. SCYSSL, no gene assigned.
- 0.000215957 10-Formyltetrahydrofolate + 0.497466 L-Alanine + 0.000215957 S-Adenosyl-L-methionine + 0.286451 L-Arginine + 0.233442 L-Asparagine + 0.233442 L-Aspartate + 52.4155 ATP + 0.00504062 Calcium + 0.00504062 Chloride + 0.000557809 Coenzyme A + 9.68419e-05 Co2+ + 0.129292 CTP + 0.000686609 Cu2+ + 0.0886878 L-Cysteine + 0.0253397 DATP + 0.0261638 DCTP + 0.0261638 DGTP + 0.0253397 DTTP + 0.000215957 Flavin adenine dinucleotide oxidized + 0.00650293 Fe2+ + 0.00756142 Fe3+ + 0.254849 L-Glutamine + 0.254849 L-Glutamate + 0.59329 Glycine + 0.208303 GTP + 47.0666 H2O + 0.0917461 L-Histidine + 0.281354 L-Isoleucine + 0.189029 Potassium + 0.436303 L-Leucine + 0.332324 L-Lysine + 0.148832 L-Methionine + 0.00840103 Magnesium + 0.000215957 5,10-Methylenetetrahydrofolate + 0.000669178 Mn2+ + 9.68419e-05 Menaquinol 8 + 0.00177318 Nicotinamide adenine dinucleotide + 0.000432883 Nicotinamide adenine dinucleotide phosphate + 0.179414 L-Phenylalanine + 0.214074 L-Proline + 0.000215957 Pyridoxal 5'-phosphate + 0.000215957 Riboflavin + 0.208977 L-Serine + 0.004201 Sulfate + 0.000215957 5,6,7,8-Tetrahydrofolate + 0.000215957 Thiamine diphosphate + 0.245675 L-Threonine + 0.0550478 L-Tryptophan + 0.133541 L-Tyrosine + 0.0968419 Undecaprenyl-diphospho-N-acetylmuramoyl-(N-acetylglucosamine)-L-ala-D-glu-meso-2,6-diaminopimeloyl-D-ala-D-ala + 0.139553 UTP + 0.409798 L-Valine + 0.000330231 Zinc → 52.2462 ADP + 52.2462 H+ + 52.242 Phosphate + 0.749462 Diphosphate in the cytosol. Biomass reaction, no gene assigned.
- H2 + 2 Ferredoxin (oxidized) 2[4Fe-4S] ⇌ 2 H+ + 2 Ferredoxin (reduced) 2[4Fe-4S] in the cytosol. ECHH 0, no gene assigned.
- (S)-3-Hydroxydodecanoyl-CoA ⇌ H2O + Trans Dodec 2 enoyl CoA in the cytosol. 3 hydroxyacyl CoA dehydratase  3 hydroxydodecanoyl CoA, encoded by WP_052605017.1.
- Reduced FMN + Nicotinamide adenine dinucleotide phosphate → FMN + H+ + Nicotinamide adenine dinucleotide phosphate - reduced in the cytosol. NAD(P)H-flavin oxidoreductase (EC 1.5.1.39), encoded by WP_052607208.1.
- H+ + Nicotinamide adenine dinucleotide - reduced + 2 Nicotinamide adenine dinucleotide phosphate + Ferredoxin (reduced form 4:2) → Nicotinamide adenine dinucleotide + 2 Nicotinamide adenine dinucleotide phosphate - reduced + Ferredoxin (oxidized form 4:2) in the cytosol. Ferredoxin : nadp reductase, encoded by WP_052606423.1.
- 5-Formamido-1-(5-phospho-D-ribosyl)imidazole-4-carboxamide → H2O + IMP in the cytosol. IMP cyclohydrolase (EC 3.5.4.10), encoded by WP_052606570.1.
- (S)-2-Acetolactate + H+ + Nicotinamide adenine dinucleotide phosphate - reduced → (R)-2,3-Dihydroxy-3-methylbutanoate + Nicotinamide adenine dinucleotide phosphate in the cytosol. Acetohydroxy acid isomeroreductase (EC 1.1.1.86), encoded by WP_052606384.1.
- 3-Oxohexanoyl-CoA + Coenzyme A → Acetyl-CoA + Butanoyl-CoA in the cytosol. 3-ketoacyl-CoA thiolase (EC 2.3.1.9), encoded by WP_052604450.1.
- Acetoacetyl-CoA + Acetyl-CoA + H2O → Coenzyme A + H+ + Hydroxymethylglutaryl CoA in the cytosol. Hydroxymethylglutaryl CoA synthase (ir) (EC 2.3.3.10), no gene assigned.
- 3-Oxooctanoyl-CoA + Coenzyme A → Acetyl-CoA + Hexanoyl-CoA (n-C6:0CoA) in the cytosol. 3-ketoacyl-CoA thiolase (EC 2.3.1.9), encoded by WP_052604450.1.
- 3-Oxodecanoyl-CoA + Coenzyme A → Acetyl-CoA + Octanoyl-CoA (n-C8:0CoA) in the cytosol. 3-ketoacyl-CoA thiolase (EC 2.3.1.9), encoded by WP_052604450.1.
- 3-Oxododecanoyl-CoA + Coenzyme A → Acetyl-CoA + Decanoyl-CoA (n-C10:0CoA) in the cytosol. 3-ketoacyl-CoA thiolase (EC 2.3.1.9), encoded by WP_052604450.1.
- 3-Oxotetradecanoyl-CoA + Coenzyme A → Acetyl-CoA + Dodecanoyl-CoA (n-C12:0CoA) in the cytosol. 3-ketoacyl-CoA thiolase (EC 2.3.1.9), encoded by WP_052604450.1.
- 3-Oxohexadecanoyl-CoA + Coenzyme A → Acetyl-CoA + Tetradecanoyl-CoA (n-C14:0CoA) in the cytosol. 3-ketoacyl-CoA thiolase (EC 2.3.1.9), encoded by WP_052604450.1.
- Nicotinate D-ribonucleotide + Diphosphate ⇌ H+ + Nicotinate + 5-Phospho-alpha-D-ribose 1-diphosphate in the cytosol. Nicotinate phosphoribosyltransferase, encoded by WP_052605141.1.